Organism: Homo sapiens

Components:
CCT5 (T-complex protein 1 subunit epsilon, UniProt P48643)
CCT3 (T-complex protein 1 subunit gamma, UniProt P49368)
DCAF12 (DDB1- and CUL4-associated factor 12, UniProt Q5T6F0)
FBXW8 (F-box/WD repeat-containing protein 8, UniProt Q8N3Y1)
DCAF5 (DDB1- and CUL4-associated factor 5, UniProt Q96JK2)
CCT7 (T-complex protein 1 subunit eta, UniProt Q99832)
DCAF13 (DDB1- and CUL4-associated factor 13, UniProt Q9NV06)
DTL (Denticleless protein homolog, UniProt Q9NZJ0)

hu.MAP: huMAP3_01951.1
Evidence: machine learning method evidence used in automatic assertion (ECO:0008004)

Complex: Predicted complex CCT3-CCT5-CCT7-DCAF12 and others
Complex Portal accession: CPX-23118